One subsystem of EMBL GEMs Pseudonocardia autotrophica DSM 43083, a genome-scale metabolic model of Pseudonocardia autotrophica DSM 43083: 12 reactions and 13 genes.
The model file names no subsystems; reactions are grouped by the subsystem or pathway that their identifiers have in BiGG, VMH, KEGG or MetaCyc, so a group may be only a fragment of its pathway.

- Allantoate + H2O <-> (-)-Ureidoglycolate + Urea in the cytosol. Allantoate amidinohydrolase  reversible (EC 3.5.3.4), encoded by WP_073575047.1.
- H2O + N-Formyl-L-glutamate -> Formate + L-Glutamate + 2 H+ in the cytosol. N-Formyl-L-glutamate amidohydrolase (EC 3.5.1.68), no gene assigned.
- L-Glutamate + 3-(Imidazol-4-yl)-2-oxopropyl phosphate -> 2-Oxoglutarate + L-Histidinol phosphate in the cytosol. Histidinol-phosphate transaminase (EC 2.6.1.9), encoded by WP_073573894.1 or WP_073575619.1.
- H2O + L-Histidinol phosphate -> L-Histidinol + Phosphate in the cytosol. Histidinol-phosphatase (EC 3.1.3.15), encoded by WP_073576364.1.
- H2O + L-Histidinol + 2 NAD+ -> 3 H+ + L-Histidine + 2 NADH in the cytosol. Histidinol dehydrogenase (EC 1.1.1.23), encoded by WP_073574068.1 or WP_073577029.1.
- ATP + Alpha-D-Ribose 5-phosphate <-> AMP + H+ + 5-Phospho-alpha-D-ribose 1-diphosphate in the cytosol. Phosphoribosylpyrophosphate synthetase (EC 2.7.6.1), encoded by WP_073577627.1.
- ATP + 5-Phospho-alpha-D-ribose 1-diphosphate -> Diphosphate + 1-(5-Phosphoribosyl)-ATP in the cytosol. ATP phosphoribosyltransferase (EC 2.4.2.17), encoded by WP_073574820.1.
- H2O + 1-(5-Phosphoribosyl)-ATP -> H+ + Diphosphate + 1-(5-Phosphoribosyl)-AMP in the cytosol. Phosphoribosyl-ATP pyrophosphatase (EC 3.6.1.31), encoded by WP_062395155.1.
- H2O + 1-(5-Phosphoribosyl)-AMP -> 1-(5-Phosphoribosyl)-5-[(5-phosphoribosylamino)methylideneamino]imidazole-4-carboxamide in the cytosol. Phosphoribosyl-AMP cyclohydrolase (EC 3.5.4.19), encoded by WP_073573883.1.
- 1-(5-Phosphoribosyl)-5-[(5-phosphoribosylamino)methylideneamino]imidazole-4-carboxamide <-> 5-[(5-phospho-1-deoxyribulos-1-ylamino)methylideneamino]-1-(5-phosphoribosyl)imidazole-4-carboxamide in the cytosol. 1-(5-phosphoribosyl)-5-[(5-phosphoribosylamino)methylideneamino)imidazole-4-carboxamide isomerase (EC 5.3.1.16), encoded by WP_073573885.1.
- L-Glutamine + 5-[(5-phospho-1-deoxyribulos-1-ylamino)methylideneamino]-1-(5-phosphoribosyl)imidazole-4-carboxamide -> 5-Amino-1-(5-Phospho-D-ribosyl)imidazole-4-carboxamide + D-erythro-1-(Imidazol-4-yl)glycerol 3-phosphate + L-Glutamate + H+ in the cytosol. Imidazole-glycerol-3-phosphate synthase (EC 4.1.3.-), encoded by WP_073573884.1.
- D-erythro-1-(Imidazol-4-yl)glycerol 3-phosphate -> H2O + 3-(Imidazol-4-yl)-2-oxopropyl phosphate in the cytosol. Imidazoleglycerol-phosphate dehydratase (EC 4.2.1.19), encoded by WP_073573893.1.

Genes: WP_073575047.1, WP_073574820.1, WP_073574068.1, WP_073577029.1, WP_073576364.1, WP_073573894.1, WP_073575619.1, WP_073573884.1, WP_073573893.1, WP_073573883.1, WP_062395155.1, WP_073573885.1, WP_073577627.1

Subsystem: Histidine metabolism